Arginine biosynthesis in Caldivirga maquilingensis IC-167

Genome GCF_000018305.1 (Crenarchaeota); 11 of 12 orthologous groups present.

- ArgA, N-acetylglutamate synthase (COG1246; EC 2.3.1.1): CMAQ_RS01810 (WP_012185421.1, 231 aa)
- ArgB, N-acetylglutamate kinase (COG0548; EC 2.7.2.8): CMAQ_RS06675 (WP_012186346.1, 258 aa)
- ArgC, N-acetyl-gamma-glutamylphosphate reductase (COG0002; EC 1.2.1.38): CMAQ_RS06680 (WP_012186347.1, 354 aa)
- ArgD, Acetylornithine aminotransferase (COG0160; EC 2.6.1.11): CMAQ_RS03495 (WP_012185747.1, 459 aa)
- ArgD, Acetylornithine aminotransferase (COG4992; EC 2.6.1.11;EC 2.6.1.17): CMAQ_RS03915 (WP_012185821.1, 380 aa)
- ArgE, Acetylornithine deacetylase (COG0624; EC 3.5.1.16): CMAQ_RS00595 (WP_012185187.1, 413 aa), CMAQ_RS02815 (WP_012185616.1, 413 aa), CMAQ_RS08610 (WP_012186718.1, 349 aa)
- CarA, Carbamoylphosphate synthase small subunit (COG0505; EC 6.3.5.5): CMAQ_RS06650 (WP_012186341.1, 359 aa)
- CarB, Carbamoylphosphate synthase large subunit (COG0458; EC 6.3.5.5): CMAQ_RS06655 (WP_048062725.1, 1033 aa)
- ArgF, Ornithine carbamoyltransferase (COG0078; EC 2.1.3.3): CMAQ_RS00475 (WP_012185166.1, 313 aa)
- ArgG, Argininosuccinate synthase (COG0137; EC 6.3.4.5): CMAQ_RS03905 (WP_083755280.1, 394 aa)
- ArgH, Argininosuccinate lyase (COG0165; EC 4.3.2.1): CMAQ_RS03910 (WP_012185820.1, 450 aa)
Not found in this genome: ArgJ (COG1364)
